Gut microbiome atlas model msp_0647: Drug metabolism - other enzymes
Organism: Clostridia bacterium UC5.1-2E3 (metagenomic species pangenome msp_0647)
8 reactions.
The model file names no subsystems; reactions are grouped by the subsystem or pathway that their identifiers have in BiGG, VMH, KEGG or MetaCyc, so a group may be only a fragment of its pathway.

- H2O + 5-Fluorodihydrouracil -> H+ + 2-Fluoro-3-ureidopropionic acid in the cytosol. 5,6-dihydro-5-fluorouracil amidohydrolase (EC 3.5.2.2), no gene assigned.
- PRPP + 5-FU -> PPi + 5-Fluorouridine monophosphate in the cytosol. 5-fluorouridine monophosphate:diphosphate (EC 2.4.2.10), no gene assigned.
- ATP + 5-Fluorouridine <-> ADP + 5-Fluorouridine monophosphate in the cytosol. ATP:5-fluorouridine 5'-phosphotransferase (EC 2.7.1.48), no gene assigned.
- PRPP + Mercaptopurine <-> PPi + 6-Thioinosine 5'-monophosphate in the cytosol. 6-thioinosine 5'-monophosphate:diphosphate (EC 2.4.2.8), no gene assigned.
- H2O + NAD + 6-Thioinosine 5'-monophosphate <-> NADH + H+ + 6-Thioxanthine 5'-monophosphate in the cytosol. 6-thioinosine 5'-monophosphate:NAD+ oxidoreductase (EC 1.1.1.205), no gene assigned.
- PRPP + 6-Methylmercaptopurine -> PPi + 6-Methylthioinosine-5'-monophosphate in the cytosol. 6-methylthiopurine 5'-monophosphate ribonucleotide:diphosphate (EC 2.4.2.8), no gene assigned.
- PRPP + Thioguanine <-> PPi + 6-Thioguanosine monophosphate in the cytosol. 6-thioguanosine monophosphate:diphosphate (EC 2.4.2.8), no gene assigned.
- PPi + AMP + L-Glutamate + H+ + 6-Thioguanosine monophosphate -> H2O + ATP + L-Glutamine + 6-Thioxanthine 5'-monophosphate in the cytosol. 6-thioxanthine 5'-monophosphate:L-glutamine amido-ligase (EC 6.3.5.2), no gene assigned.